L-valine biosynthesis in Flavobacterium chungangense

Class: Amino-acid biosynthesis. Proteins placed by automatic annotation (unreviewed entries).

Sub-pathway: L-valine from pyruvate
Step 1 of 4: acetolactate synthase (EC 2.2.1.6). Genes: FLACHUCJ7_04088 (A0A6V6ZC42)
  2 pyruvate + H(+) = (2S)-2-acetolactate + CO2 [RHEA:25249]
Step 2 of 4: ketol-acid reductoisomerase (NADP(+)) (EC 1.1.1.86); ketol-acid reductoisomerase [NAD(P)(+)] (EC 1.1.1.383). Genes: ilvC (FLACHUCJ7_01703, A0A6V6YX89)
  (2R)-2,3-dihydroxy-3-methylbutanoate + NADP(+) = (2S)-2-acetolactate + NADPH + H(+) [RHEA:22068]
  (2R,3R)-2,3-dihydroxy-3-methylpentanoate + NADP(+) = (S)-2-ethyl-2-hydroxy-3-oxobutanoate + NADPH + H(+) [RHEA:13493]
Step 3 of 4: dihydroxy-acid dehydratase (EC 4.2.1.9). Genes: ilvD (FLACHUCJ7_04085, A0A6V6ZBH6)
  (2R,3R)-2,3-dihydroxy-3-methylpentanoate = (S)-3-methyl-2-oxopentanoate + H2O [RHEA:27694]
  (2R)-2,3-dihydroxy-3-methylbutanoate = 3-methyl-2-oxobutanoate + H2O [RHEA:24809]
